One subsystem of ecModel_batch_improved (Yeast-Species-GEMs, ec_Naumovozyma_castellii_GEM), a genome-scale metabolic model of Naumovozyma castellii: 480 reactions and 199 genes (part 3 of 3).

- ATP + N-acetyl-L-glutamate → ADP + N-acetyl-L-gamma-glutamyl phosphate in the mitochondrion. acetylglutamate kinase (EC 1.2.1.38, 2.7.2.8), encoded by G0VFX8_NAUCC.
- H+ + N-acetyl-L-gamma-glutamyl phosphate + NADPH → 2-acetamido-5-oxopentanoate + NADP(+) + phosphate in the mitochondrion. N-acetyl-g-glutamyl-phosphate reductase (EC 1.2.1.38, 2.7.2.8), encoded by G0VFX8_NAUCC.
- acetaldehyde + H2O + NADP(+) → acetate + 2 H+ + NADPH in the mitochondrion. aldehyde dehydrogenase (acetylaldehyde, NADP) (EC 1.2.1.5), encoded by G0VCK2_NAUCC or G0VJM5_NAUCC or G0VFZ0_NAUCC.
- H2O + indol-3-ylacetaldehyde + NADP(+) → 2 H+ + indole-3-acetate + NADPH in the mitochondrion. aldehyde dehydrogenase (indole-3-acetaldehyde, NADP) (EC 1.2.1.5), encoded by G0VCK2_NAUCC or G0VJM5_NAUCC or G0VFZ0_NAUCC.
- isocitrate + NADP(+) → pmet_r_2131 in the mitochondrion. isocitrate dehydrogenase (arm), encoded by G0V5S1_NAUCC or G0V7I2_NAUCC or G0VHE3_NAUCC.
- 4.7646e-06 prot_G0V5S1 [cytoplasm] + pmet_r_2131 [mitochondrion] → 2-oxoglutarate [mitochondrion] + CO2 [mitochondrion] + NADPH [mitochondrion]. isocitrate dehydrogenase (No1), encoded by G0V5S1_NAUCC.
- 4.7646e-06 prot_G0V7I2 [cytoplasm] + pmet_r_2131 [mitochondrion] → 2-oxoglutarate [mitochondrion] + CO2 [mitochondrion] + NADPH [mitochondrion]. isocitrate dehydrogenase (No2), encoded by G0V7I2_NAUCC.
- 4.7646e-06 prot_G0VHE3 [cytoplasm] + pmet_r_2131 [mitochondrion] → 2-oxoglutarate [mitochondrion] + CO2 [mitochondrion] + NADPH [mitochondrion]. isocitrate dehydrogenase (No3), encoded by G0VHE3_NAUCC.
- CoA + H+ + N-acetyl-L-glutamate → pmet_r_0761_REV in the mitochondrion. N-acteylglutamate synthase (reversible) (arm), encoded by G0V7P0_NAUCC or G0V7C5_NAUCC.
- 1.1273e-06 prot_G0V7P0 [cytoplasm] + pmet_r_0761_REV [mitochondrion] → acetyl-CoA [mitochondrion] + L-glutamate [mitochondrion]. N-acteylglutamate synthase (reversible) (No1), encoded by G0V7P0_NAUCC.
- acetoacetyl-CoA [mitochondrion] + acetyl-CoA [mitochondrion] + H2O [mitochondrion] + 0.0041646 prot_G0VBZ8 [cytoplasm] → 3-hydroxy-3-methylglutaryl-CoA [mitochondrion] + CoA [mitochondrion] + H+ [mitochondrion]. hydroxymethylglutaryl CoA synthase (No1), encoded by G0VBZ8_NAUCC.
- L-glutamate [mitochondrion] + N(2)-acetyl-L-ornithine [mitochondrion] + 1.1273e-06 prot_G0V7C5 [cytoplasm] → N-acetyl-L-glutamate [mitochondrion] + ornithine [mitochondrion]. ornithine transacetylase (No1), encoded by G0V7C5_NAUCC.
- 1.1273e-06 prot_G0V7C5 [cytoplasm] + pmet_r_0761_REV [mitochondrion] → acetyl-CoA [mitochondrion] + L-glutamate [mitochondrion]. N-acteylglutamate synthase (reversible) (No2), encoded by G0V7C5_NAUCC.
- pmet_r_0761 [mitochondrion] + 1.1273e-06 prot_G0V7C5 [cytoplasm] → CoA [mitochondrion] + H+ [mitochondrion] + N-acetyl-L-glutamate [mitochondrion]. N-acteylglutamate synthase (No2), encoded by G0V7C5_NAUCC.
- H+ [mitochondrion] + NADH [mitochondrion] + oxaloacetate [mitochondrion] + 6.101e-08 prot_G0VJG3 [cytoplasm] → (S)-malate [mitochondrion] + NAD [mitochondrion]. malate dehydrogenase (reversible) (No1), encoded by G0VJG3_NAUCC.
- isocitrate → pmet_r_0280_REV in the mitochondrion. cis-aconitate(3-) to isocitrate (reversible) (arm), encoded by G0V6Q4_NAUCC or G0VG80_NAUCC.
- 1.382e-10 prot_G0V6Q4 [cytoplasm] + pmet_r_0280_REV [mitochondrion] → cis-aconitate [mitochondrion] + H2O [mitochondrion]. cis-aconitate(3-) to isocitrate (reversible) (No1), encoded by G0V6Q4_NAUCC.
- cis-aconitate + H2O → pmet_r_0302_REV in the mitochondrion. citrate to cis-aconitate(3-) (reversible) (arm), encoded by G0V6Q4_NAUCC or G0VG80_NAUCC.
- 1.382e-10 prot_G0V6Q4 [cytoplasm] + pmet_r_0302_REV [mitochondrion] → citrate [mitochondrion]. citrate to cis-aconitate(3-) (reversible) (No1), encoded by G0V6Q4_NAUCC.
- 1.382e-10 prot_G0VG80 [cytoplasm] + pmet_r_0302_REV [mitochondrion] → citrate [mitochondrion]. citrate to cis-aconitate(3-) (reversible) (No2), encoded by G0VG80_NAUCC.
- 1.382e-10 prot_G0VG80 [cytoplasm] + pmet_r_0280_REV [mitochondrion] → cis-aconitate [mitochondrion] + H2O [mitochondrion]. cis-aconitate(3-) to isocitrate (reversible) (No2), encoded by G0VG80_NAUCC.
- pmet_r_0280 [mitochondrion] + 1.382e-10 prot_G0VG80 [cytoplasm] → isocitrate [mitochondrion]. cis-aconitate(3-) to isocitrate (No2), encoded by G0VG80_NAUCC.
- 1.382e-10 prot_G0VG80 [cytoplasm] + pmet_r_0302 [mitochondrion] → cis-aconitate [mitochondrion] + H2O [mitochondrion]. citrate to cis-aconitate(3-) (No2), encoded by G0VG80_NAUCC.
- 4.1708e-06 prot_G0VCT4 [cytoplasm] + pmet_r_0113 [mitochondrion] → acetyl-CoA [mitochondrion] + AMP [mitochondrion] + diphosphate [mitochondrion]. acetyl-CoA synthetase (No2), encoded by NCAS0C03040 [G0VCT4_NAUCC].
- 4.1708e-06 prot_G0VBT2 [cytoplasm] + pmet_r_0113 [mitochondrion] → acetyl-CoA [mitochondrion] + AMP [mitochondrion] + diphosphate [mitochondrion]. acetyl-CoA synthetase (No3), encoded by NCAS0B03240 [G0VBT2_NAUCC].
- H2O + indol-3-ylacetaldehyde + NAD → 2 H+ + indole-3-acetate + NADH in the mitochondrion. aldehyde dehydrogenase (indole-3-acetaldehyde, NAD) (EC 1.2.1.5), encoded by G0VCK2_NAUCC or G0VJM5_NAUCC or G0VFZ0_NAUCC.
- 3-methylbutanal + H+ + NADH → isoamylol + NAD in the mitochondrion. aldehyde dehydrogenase (isoamyl alcohol, NAD) (EC 1.1.1.1), encoded by G0VK69_NAUCC or G0V788_NAUCC or G0VK69_NAUCC.
- H+ + isobutyraldehyde + NADH → isobutanol + NAD in the mitochondrion. aldehyde dehydrogenase (isobutyl alcohol, NAD) (EC 1.1.1.1), encoded by G0VK69_NAUCC or G0V788_NAUCC or G0VK69_NAUCC.
- H+ + indol-3-ylacetaldehyde + NADH → NAD + tryptophol in the mitochondrion. aldehyde dehydrogenase (tryptophol, NAD) (EC 1.1.1.1), encoded by G0VK69_NAUCC or G0V788_NAUCC or G0VK69_NAUCC.
- 4-aminobutanal + H2O + NAD → gamma-aminobutyrate + 2 H+ + NADH in the mitochondrion. Aminobutyraldehyde dehydrogenase (EC 1.2.1.5), encoded by G0VCK2_NAUCC or G0VJM5_NAUCC or G0VFZ0_NAUCC.
- ergosta-5,7,22,24(28)-tetraen-3beta-ol + H+ + NADPH → ergosterol + NADP(+) in the endoplasmic reticulum. C-s24 sterol reductase (EC 1.3.1.71), encoded by G0V620_NAUCC.
- 2 hydrogen peroxide → 2 H2O + oxygen in the cytoplasm. catalase (EC 1.11.1.6), encoded by G0VFC3_NAUCC.
- hydrogen sulfide + O-acetyl-L-serine → acetate + H+ + L-cysteine in the cytoplasm. cysteine synthase (EC 2.5.1.47, 2.5.1.49), encoded by G0V6P3_NAUCC.
- L-allothreonine → acetaldehyde + L-glycine in the cytoplasm. L-allo-threonine aldolase (EC 4.1.2.48), encoded by G0V8R2_NAUCC.
- L-threonine → 2-oxobutanoate + ammonium in the cytoplasm. L-threonine deaminase (EC 4.3.1.17, 4.3.1.19), encoded by NCAS0A15330 [G0V9E0_NAUCC] or G0VAW9_NAUCC.
- N-(5-phospho-beta-D-ribosyl)anthranilate → 1-(2-carboxyphenylamino)-1-deoxy-D-ribulose 5-phosphate in the cytoplasm. phosphoribosylanthranilate isomerase (EC 5.3.1.24), encoded by G0VFE4_NAUCC.
- 1-(2-carboxyphenylamino)-1-deoxy-D-ribulose 5-phosphate + H+ → 1-C-(indol-3-yl)glycerol 3-phosphate + CO2 + H2O in the cytoplasm. indole-3-glycerol-phosphate synthase (EC 4.1.1.48, 4.1.3.27), encoded by G0VHD7_NAUCC.
- H+ + NADH + oxygen + squalene → (S)-2,3-epoxysqualene + H2O + NAD in the endoplasmic reticulum. squalene epoxidase (NAD) (EC 1.14.14.17), encoded by G0V703_NAUCC.
- H+ + NADPH + oxygen + squalene → (S)-2,3-epoxysqualene + H2O + NADP(+) in the endoplasmic reticulum. squalene epoxidase (NADP) (EC 1.14.14.17), encoded by G0V703_NAUCC.
- L-threonine → acetaldehyde + L-glycine in the cytoplasm. threonine aldolase (EC 4.1.2.48), encoded by G0V8R2_NAUCC.
- H+ + NADPH + acetoacetyl-ACP → NADP(+) + 3-hydroxybutanoyl-ACP in the mitochondrion. 3-oxoacyl-ACP reductase (3-hydroxybutanoyl-ACP) (EC 1.1.1.100), encoded by G0VJC7_NAUCC.
- H+ + NADPH + 3-oxo-hexanoyl-ACP → NADP(+) + 3-hydroxyhexanoyl-ACP in the mitochondrion. 3-oxoacyl-ACP reductase (3-hydroxyhexanoyl-ACP) (EC 1.1.1.100), encoded by G0VJC7_NAUCC.
- H+ + NADPH + 3-oxo-octanoyl-ACP → NADP(+) + 3-hydroxyoctanoyl-ACP in the mitochondrion. 3-oxoacyl-ACP reductase (3-hydroxyoctanoyl-ACP) (EC 1.1.1.100), encoded by G0VJC7_NAUCC.
- CoA + acetoacetyl-CoA → 2 acetyl-CoA in the peroxisome. acetyl-CoA C-acyltransferase (acetyl-CoA) (EC 2.3.1.16), encoded by Naumovozyma_castellii@Seq_3382.
- CoA + 3-oxohexanoyl-CoA → acetyl-CoA + butanoyl-CoA in the peroxisome. acetyl-CoA C-acyltransferase (butanoyl-CoA) (EC 2.3.1.16), encoded by Naumovozyma_castellii@Seq_3382.
- CoA + 3-oxooctanoyl-CoA → acetyl-CoA + hexanoyl-CoA in the peroxisome. acetyl-CoA C-acyltransferase (hexanoyl-CoA) (EC 2.3.1.16), encoded by Naumovozyma_castellii@Seq_3382.
- CoA + 3-oxoicosanoyl-CoA → acetyl-CoA + stearoyl-CoA in the peroxisome. acetyl-CoA C-acyltransferase (stearoyl-CoA) (EC 2.3.1.16), encoded by Naumovozyma_castellii@Seq_3382.
- CoA + 3-oxodocosanoyl-CoA → acetyl-CoA + icosanoyl-CoA in the peroxisome. acetyl-CoA C-acyltransferase (icosanoyl-CoA) (EC 2.3.1.16), encoded by Naumovozyma_castellii@Seq_3382.
- CoA + 3-oxotetracosanoyl-CoA → acetyl-CoA + docosanoyl-CoA in the peroxisome. acetyl-CoA C-acyltransferase (docosanoyl-CoA) (EC 2.3.1.16), encoded by Naumovozyma_castellii@Seq_3382.
- CoA + 3-oxo-cis-hexadec-9-enoyl-CoA → acetyl-CoA + cis-tetradec-7-enoyl-CoA in the peroxisome. acetyl-CoA C-acyltransferase (cis-tetradec-7-enoyl-CoA) (EC 2.3.1.16), encoded by Naumovozyma_castellii@Seq_3382.
- CoA + 3-oxo-cis-tetradec-7-enoyl-CoA → acetyl-CoA + cis-dodec-5-enoyl-CoA in the peroxisome. acetyl-CoA C-acyltransferase (cis-dodec-5-enoyl-CoA) (EC 2.3.1.16), encoded by Naumovozyma_castellii@Seq_3382.
- CoA + 3-oxo-cis-dodec-5-enoyl-CoA → acetyl-CoA + cis-dec-3-enoyl-CoA in the peroxisome. acetyl-CoA C-acyltransferase (cis-dec-3-enoyl-CoA) (EC 2.3.1.16), encoded by Naumovozyma_castellii@Seq_3382.
- CoA + 3-oxo-cis-octadec-9-enoyl-CoA → acetyl-CoA + cis-hexadec-7-enoyl-CoA in the peroxisome. acetyl-CoA C-acyltransferase (cis-hexadec-7-enoyl-CoA) (EC 2.3.1.16), encoded by Naumovozyma_castellii@Seq_3382.
- CoA + 3-oxo-cis-hexadec-7-enoyl-CoA → acetyl-CoA + cis-tetradec-5-enoyl-CoA in the peroxisome. acetyl-CoA C-acyltransferase (cis-tetradec-5-enoyl-CoA) (EC 2.3.1.16), encoded by Naumovozyma_castellii@Seq_3382.
- CoA + 3-oxo-cis-tetradec-5-enoyl-CoA → acetyl-CoA + cis-dodec-3-enoyl-CoA in the peroxisome. acetyl-CoA C-acyltransferase (cis-dodec-3-enoyl-CoA) (EC 2.3.1.16), encoded by Naumovozyma_castellii@Seq_3382.
- D-erythrose 4-phosphate + H2O + phosphoenolpyruvate → pmet_r_0020 in the mitochondrion. 2-deoxy-D-arabino-heptulosonate 7-phosphate synthetase (arm), encoded by G0V816_NAUCC or G0VIU8_NAUCC.
- pmet_r_0020 [mitochondrion] + 2.3742e-05 prot_G0V816 [cytoplasm] → 7-phospho-2-dehydro-3-deoxy-D-arabino-heptonic acid [mitochondrion] + phosphate [mitochondrion]. 2-deoxy-D-arabino-heptulosonate 7-phosphate synthetase (No1), encoded by G0V816_NAUCC.
- pmet_r_0020 [mitochondrion] + 2.3742e-05 prot_G0VIU8 [cytoplasm] → 7-phospho-2-dehydro-3-deoxy-D-arabino-heptonic acid [mitochondrion] + phosphate [mitochondrion]. 2-deoxy-D-arabino-heptulosonate 7-phosphate synthetase (No2), encoded by G0VIU8_NAUCC.
- (2S)-2-isopropyl-3-oxosuccinate + H+ + 2.2474e-07 prot_G0VL14 → 4-methyl-2-oxopentanoate + CO2 in the cytoplasm. 2-oxo-4-methyl-3-carboxypentanoate decarboxylation (No1), encoded by G0VL14_NAUCC.
- (2S)-2-isopropyl-3-oxosuccinate [mitochondrion] + H+ [mitochondrion] + 2.2474e-07 prot_G0VL14 [cytoplasm] → 4-methyl-2-oxopentanoate [mitochondrion] + CO2 [mitochondrion]. 2-oxo-4-methyl-3-carboxypentanoate decarboxylation (No1), encoded by G0VL14_NAUCC.
- H+ + 2 pyruvate → pmet_r_0097 in the mitochondrion. acetolactate synthase (arm), encoded by (G0VDA9_NAUCC and NCAS0F01500 [G0VGL3_NAUCC]) or (G0VDA9_NAUCC and NCAS0A04320 [G0V698_NAUCC]) or NCAS0F01500 [G0VGL3_NAUCC] or NCAS0A04320 [G0V698_NAUCC].
- 3.4507e-05 prot_G0VDA9 [cytoplasm] + 3.4507e-05 prot_G0VGL3 [cytoplasm] + pmet_r_0097 [mitochondrion] → 2-acetyllactic acid [mitochondrion] + CO2 [mitochondrion]. acetolactate synthase (No1), encoded by G0VDA9_NAUCC and NCAS0F01500 [G0VGL3_NAUCC].
- 2-acetyllactic acid [mitochondrion] + H+ [mitochondrion] + NADPH [mitochondrion] + 0.00039683 prot_G0VKQ6 [cytoplasm] → (R)-2,3-dihydroxy-3-methylbutanoate [mitochondrion] + NADP(+) [mitochondrion]. acetohydroxy acid isomeroreductase (No1), encoded by G0VKQ6_NAUCC.
- (R)-2,3-dihydroxy-3-methylbutanoate → 3-methyl-2-oxobutanoate + H2O in the mitochondrion. dihydroxy-acid dehydratase (2,3-dihydroxy-3-methylbutanoate) (EC 4.2.1.9), encoded by G0VDW5_NAUCC.
- 3.4507e-05 prot_G0VDA9 [cytoplasm] + 3.4507e-05 prot_G0V698 [cytoplasm] + pmet_r_0097 [mitochondrion] → 2-acetyllactic acid [mitochondrion] + CO2 [mitochondrion]. acetolactate synthase (No2), encoded by G0VDA9_NAUCC and NCAS0A04320 [G0V698_NAUCC].
- 3.4507e-05 prot_G0VGL3 [cytoplasm] + pmet_r_0097 [mitochondrion] → 2-acetyllactic acid [mitochondrion] + CO2 [mitochondrion]. acetolactate synthase (No3), encoded by NCAS0F01500 [G0VGL3_NAUCC].
- 3.4507e-05 prot_G0V698 [cytoplasm] + pmet_r_0097 [mitochondrion] → 2-acetyllactic acid [mitochondrion] + CO2 [mitochondrion]. acetolactate synthase (No4), encoded by NCAS0A04320 [G0V698_NAUCC].
- acetate + ATP + CoA → pmet_r_0114 in the nucleus. acetyl-CoA synthetase nuclear (arm), encoded by G0V773_NAUCC or NCAS0C03040 [G0VCT4_NAUCC] or NCAS0B03240 [G0VBT2_NAUCC].
- 4.1708e-06 prot_G0V773 [cytoplasm] + pmet_r_0114 [nucleus] → acetyl-CoA [nucleus] + AMP [nucleus] + diphosphate [nucleus]. acetyl-CoA synthetase nuclear (No1), encoded by G0V773_NAUCC.
- 2-oxoglutarate + acetyl-CoA + H2O → CoA + H+ + homocitrate in the nucleus. homocitrate synthase (EC 2.3.3.14), encoded by NCAS0E03640 [G0VG15_NAUCC] or NCAS0E03640 [G0VG15_NAUCC].
- 4.1708e-06 prot_G0VCT4 [cytoplasm] + pmet_r_0114 [nucleus] → acetyl-CoA [nucleus] + AMP [nucleus] + diphosphate [nucleus]. acetyl-CoA synthetase nuclear (No2), encoded by NCAS0C03040 [G0VCT4_NAUCC].
- 4.1708e-06 prot_G0VBT2 [cytoplasm] + pmet_r_0114 [nucleus] → acetyl-CoA [nucleus] + AMP [nucleus] + diphosphate [nucleus]. acetyl-CoA synthetase nuclear (No3), encoded by NCAS0B03240 [G0VBT2_NAUCC].
- AMP + ATP → pmet_r_0148 in the cytoplasm. adenylate kinase (arm), encoded by G0V922_NAUCC or G0VBN2_NAUCC.
- pmet_r_0148 + 5.5556e-06 prot_G0V922 → 2 ADP in the cytoplasm. adenylate kinase (No1), encoded by G0V922_NAUCC.
- pmet_r_0148 + 5.5556e-06 prot_G0VBN2 → 2 ADP in the cytoplasm. adenylate kinase (No2), encoded by G0VBN2_NAUCC.
- H+ + NADH + phenylacetaldehyde → pmet_r_0169 in the cytoplasm. aldehyde dehydrogenase (2-phenylethanol, NAD) (arm), encoded by G0V924_NAUCC or G0VK69_NAUCC or G0V788_NAUCC or G0VK69_NAUCC.
- 8.0515e-06 prot_G0V924 + pmet_r_0169 → 2-phenylethanol + NAD in the cytoplasm. aldehyde dehydrogenase (2-phenylethanol, NAD) (No1), encoded by G0V924_NAUCC.
- 8.0515e-06 prot_G0VK69 + pmet_r_0169 → 2-phenylethanol + NAD in the cytoplasm. aldehyde dehydrogenase (2-phenylethanol, NAD) (No2), encoded by G0VK69_NAUCC.
- 8.0515e-06 prot_G0V788 + pmet_r_0169 → 2-phenylethanol + NAD in the cytoplasm. aldehyde dehydrogenase (2-phenylethanol, NAD) (No3), encoded by G0V788_NAUCC.
- 2 hydrogen peroxide [peroxisome] + 2.2222e-09 prot_G0VBK4 [cytoplasm] → 2 H2O [peroxisome] + oxygen [peroxisome]. catalase (No1), encoded by G0VBK4_NAUCC.
- formaldehyde + glutathione + NAD + 3.1458e-06 prot_G0V924 → H+ + NADH + S-formylglutathione in the cytoplasm. formaldehyde dehydrogenase (No1), encoded by G0V924_NAUCC.
- ATP + D-fructose → pmet_r_0533 in the cytoplasm. hexokinase (D-fructose:ATP) (arm), encoded by Naumovozyma_castellii@Seq_1985 or G0VF23_NAUCC or G0VHB9_NAUCC.
- pmet_r_0533 + 4.9781e-06 prot_G0VF23 → ADP + D-fructose 6-phosphate + H+ in the cytoplasm. hexokinase (D-fructose:ATP) (No1), encoded by G0VF23_NAUCC.
- pmet_r_0533 + 4.9781e-06 prot_G0VHB9 → ADP + D-fructose 6-phosphate + H+ in the cytoplasm. hexokinase (D-fructose:ATP) (No2), encoded by G0VHB9_NAUCC.
- ATP + D-glucose → pmet_r_0534 in the cytoplasm. hexokinase (D-glucose:ATP) (arm), encoded by Naumovozyma_castellii@Seq_1985 or G0VF23_NAUCC or G0VHB9_NAUCC or G0VAV0_NAUCC or G0V558_NAUCC.
- 4.9781e-06 prot_G0VF23 + pmet_r_0534 → ADP + D-glucose 6-phosphate + H+ in the cytoplasm. hexokinase (D-glucose:ATP) (No1), encoded by G0VF23_NAUCC.
- 4.9781e-06 prot_G0VHB9 + pmet_r_0534 → ADP + D-glucose 6-phosphate + H+ in the cytoplasm. hexokinase (D-glucose:ATP) (No2), encoded by G0VHB9_NAUCC.
- pmet_r_0534 + 4.9781e-06 prot_G0VAV0 → ADP + D-glucose 6-phosphate + H+ in the cytoplasm. hexokinase (D-glucose:ATP) (No3), encoded by G0VAV0_NAUCC.
- pmet_r_0534 + 4.9781e-06 prot_G0V558 → ADP + D-glucose 6-phosphate + H+ in the cytoplasm. hexokinase (D-glucose:ATP) (No4), encoded by G0V558_NAUCC.
- ATP + D-mannose → pmet_r_0535 in the cytoplasm. hexokinase (D-mannose:ATP) (arm), encoded by Naumovozyma_castellii@Seq_1985 or G0VF23_NAUCC or G0VHB9_NAUCC.
- 4.9781e-06 prot_G0VF23 + pmet_r_0535 → ADP + D-mannose 6-phosphate + H+ in the cytoplasm. hexokinase (D-mannose:ATP) (No1), encoded by G0VF23_NAUCC.
- 4.9781e-06 prot_G0VHB9 + pmet_r_0535 → ADP + D-mannose 6-phosphate + H+ in the cytoplasm. hexokinase (D-mannose:ATP) (No2), encoded by G0VHB9_NAUCC.
- isocitrate + NADP(+) → pmet_r_0661 in the peroxisome. isocitrate dehydrogenase (NADP+), peroxisomal (arm), encoded by G0V5S1_NAUCC or G0V7I2_NAUCC or G0VHE3_NAUCC.
- 4.7646e-06 prot_G0V5S1 [cytoplasm] + pmet_r_0661 [peroxisome] → 2-oxoglutarate [peroxisome] + CO2 [peroxisome] + NADPH [peroxisome]. isocitrate dehydrogenase (NADP+), peroxisomal (No1), encoded by G0V5S1_NAUCC.
- 2-oxoglutarate [peroxisome] + L-aspartate [peroxisome] + 8.6266e-07 prot_G0V683 [cytoplasm] → L-glutamate [peroxisome] + oxaloacetate [peroxisome]. aspartate transaminase (No1), encoded by G0V683_NAUCC.
- 3-(4-hydroxyphenyl)pyruvate [peroxisome] + L-glutamate [peroxisome] + 1.9841e-05 prot_G0V683 [cytoplasm] → 2-oxoglutarate [peroxisome] + L-tyrosine [peroxisome]. tyrosine transaminase (No1), encoded by G0V683_NAUCC.
- 2-oxoglutarate [peroxisome] + erythro-4-hydroxy-L-glutamic acid [peroxisome] + 8.6266e-07 prot_G0V683 [cytoplasm] → 4-hydroxy-2-oxoglutarate [peroxisome] + L-glutamate [peroxisome]. L-erythro-4-hydroxyglutamate:2-oxoglutarate aminotransferase (No1), encoded by G0V683_NAUCC.
- L-glutamate [peroxisome] + oxaloacetate [peroxisome] + 4.8393e-07 prot_G0V683 [cytoplasm] → 2-oxoglutarate [peroxisome] + L-aspartate [peroxisome]. aspartate transaminase (reversible) (No1), encoded by G0V683_NAUCC.
- H+ [peroxisome] + NADH [peroxisome] + oxaloacetate [peroxisome] + 6.101e-08 prot_G0V668 [cytoplasm] → (S)-malate [peroxisome] + NAD [peroxisome]. malate dehydrogenase, peroxisomal (reversible) (No1), encoded by G0V668_NAUCC.
- (S)-malate [peroxisome] + NAD [peroxisome] + 1.5432e-05 prot_G0V668 [cytoplasm] → H+ [peroxisome] + NADH [peroxisome] + oxaloacetate [peroxisome]. malate dehydrogenase, peroxisomal (No1), encoded by G0V668_NAUCC.
- 4.7646e-06 prot_G0V7I2 [cytoplasm] + pmet_r_0661 [peroxisome] → 2-oxoglutarate [peroxisome] + CO2 [peroxisome] + NADPH [peroxisome]. isocitrate dehydrogenase (NADP+), peroxisomal (No2), encoded by G0V7I2_NAUCC.
- 4.7646e-06 prot_G0VHE3 [cytoplasm] + pmet_r_0661 [peroxisome] → 2-oxoglutarate [peroxisome] + CO2 [peroxisome] + NADPH [peroxisome]. isocitrate dehydrogenase (NADP+), peroxisomal (No3), encoded by G0VHE3_NAUCC.
- 1-pyrroline-3-hydroxy-5-carboxylic acid + 2 H+ + NADPH + 4.0026e-07 prot_G0V9A6 → L-proline + NADP(+) in the cytoplasm. L-hydroxyproline reductase (NADP) (No1), encoded by G0V9A6_NAUCC.
- L-threonine [mitochondrion] + 9.6787e-07 prot_G0V931 [cytoplasm] → 2-oxobutanoate [mitochondrion] + ammonium [mitochondrion]. L-threonine deaminase (No1), encoded by G0V931_NAUCC.
- 2-oxobutanoate + H+ + pyruvate → pmet_r_0016 in the mitochondrion. 2-aceto-2-hydroxybutanoate synthase (arm), encoded by (G0VDA9_NAUCC and NCAS0F01500 [G0VGL3_NAUCC]) or (G0VDA9_NAUCC and NCAS0A04320 [G0V698_NAUCC]) or NCAS0F01500 [G0VGL3_NAUCC] or NCAS0A04320 [G0V698_NAUCC].
- pmet_r_0016 [mitochondrion] + 1.7253e-05 prot_G0VDA9 [cytoplasm] + 1.7253e-05 prot_G0VGL3 [cytoplasm] → (S)-2-acetyl-2-hydroxybutanoate [mitochondrion] + CO2 [mitochondrion]. 2-aceto-2-hydroxybutanoate synthase (No1), encoded by G0VDA9_NAUCC and NCAS0F01500 [G0VGL3_NAUCC].
- (S)-2-acetyl-2-hydroxybutanoate [mitochondrion] + H+ [mitochondrion] + NADPH [mitochondrion] + 0.00039683 prot_G0VKQ6 [cytoplasm] → (2R,3R)-2,3-dihydroxy-3-methylpentanoate [mitochondrion] + NADP(+) [mitochondrion]. ketol-acid reductoisomerase (2-aceto-2-hydroxybutanoate) (No1), encoded by G0VKQ6_NAUCC.
- (2R,3R)-2,3-dihydroxy-3-methylpentanoate → (S)-3-methyl-2-oxopentanoate + H2O in the mitochondrion. dihydroxy-acid dehydratase (2,3-dihydroxy-3-methylpentanoate) (EC 4.2.1.9), encoded by G0VDW5_NAUCC.
- pmet_r_0016 [mitochondrion] + 1.7253e-05 prot_G0VDA9 [cytoplasm] + 1.7253e-05 prot_G0V698 [cytoplasm] → (S)-2-acetyl-2-hydroxybutanoate [mitochondrion] + CO2 [mitochondrion]. 2-aceto-2-hydroxybutanoate synthase (No2), encoded by G0VDA9_NAUCC and NCAS0A04320 [G0V698_NAUCC].
- pmet_r_0016 [mitochondrion] + 1.7253e-05 prot_G0VGL3 [cytoplasm] → (S)-2-acetyl-2-hydroxybutanoate [mitochondrion] + CO2 [mitochondrion]. 2-aceto-2-hydroxybutanoate synthase (No3), encoded by NCAS0F01500 [G0VGL3_NAUCC].
- pmet_r_0016 [mitochondrion] + 1.7253e-05 prot_G0V698 [cytoplasm] → (S)-2-acetyl-2-hydroxybutanoate [mitochondrion] + CO2 [mitochondrion]. 2-aceto-2-hydroxybutanoate synthase (No4), encoded by NCAS0A04320 [G0V698_NAUCC].
- (S)-2,3-epoxysqualene + 7.6947e-07 prot_G0VIZ6 → lanosterol in the cytoplasm. lanosterol synthase (No1), encoded by G0VIZ6_NAUCC.
- 2 H+ + lanosterol + 3 NADPH + 3 oxygen → pmet_r_0317 in the cytoplasm. cytochrome P450 lanosterol 14-alpha-demethylase (NADP) (arm), encoded by (G0VHU9_NAUCC and NCAS0F02460 [G0VGV9_NAUCC]) or (G0VHU9_NAUCC and G0V5F0_NAUCC).
- pmet_r_0317 + 8.1699e-05 prot_G0VGV9 + 8.1699e-05 prot_G0VHU9 → 4,4-dimethyl-5alpha-cholesta-8,14,24-trien-3beta-ol + formate + 4 H2O + 3 NADP(+) in the cytoplasm. cytochrome P450 lanosterol 14-alpha-demethylase (NADP) (No1), encoded by G0VHU9_NAUCC and NCAS0F02460 [G0VGV9_NAUCC].
- 4,4-dimethyl-5alpha-cholesta-8,14,24-trien-3beta-ol + H+ + NADPH → 14-demethyllanosterol + NADP(+) in the cytoplasm. C-14 sterol reductase (EC 1.3.1.70), encoded by G0VK92_NAUCC.
- 14-demethyllanosterol + 3 H+ + 3 NADPH + 3 oxygen → 4beta-methylzymosterol-4alpha-carboxylic acid + 4 H2O + 3 NADP(+) in the cytoplasm. C-4 sterol methyl oxidase (4,4-dimethylzymosterol) (EC 1.14.13.72), encoded by NCAS0A02420 [G0V5R2_NAUCC] or NCAS0A02420 [G0V5R2_NAUCC].
- 4beta-methylzymosterol-4alpha-carboxylic acid + NAD → 3-dehydro-4-methylzymosterol + CO2 + H+ + NADH in the cytoplasm. C-3 sterol dehydrogenase (4-methylzymosterol) (EC 1.1.1.170), encoded by G0V6I7_NAUCC.
- 3-dehydro-4-methylzymosterol + H+ + NADPH → 4alpha-methylzymosterol + NADP(+) in the cytoplasm. C-3 sterol keto reductase (4-methylzymosterol) (EC 1.1.1.270), encoded by G0V9I6_NAUCC.
- 4alpha-methylzymosterol + H+ + NADPH + oxygen → H2O + NADP(+) + zymosterol intermediate 1a in the cytoplasm. C-4 methyl sterol oxidase (EC 1.14.13.72), encoded by NCAS0A02420 [G0V5R2_NAUCC] or NCAS0A02420 [G0V5R2_NAUCC].
- H+ + NADPH + oxygen + zymosterol intermediate 1a → 2 H2O + NADP(+) + zymosterol intermediate 1b in the cytoplasm. C-4 methyl sterol oxidase (EC 1.14.13.72), encoded by NCAS0A02420 [G0V5R2_NAUCC] or NCAS0A02420 [G0V5R2_NAUCC].
- H+ + NADPH + oxygen + zymosterol intermediate 1b → H2O + NADP(+) + zymosterol intermediate 1c in the cytoplasm. C-4 methyl sterol oxidase (EC 1.14.13.72), encoded by NCAS0A02420 [G0V5R2_NAUCC] or NCAS0A02420 [G0V5R2_NAUCC].
- pmet_r_0317 + 8.1699e-05 prot_G0VHU9 + 8.1699e-05 prot_G0V5F0 → 4,4-dimethyl-5alpha-cholesta-8,14,24-trien-3beta-ol + formate + 4 H2O + 3 NADP(+) in the cytoplasm. cytochrome P450 lanosterol 14-alpha-demethylase (NADP) (No2), encoded by G0VHU9_NAUCC and G0V5F0_NAUCC.
- ATP + dADP + 1.3323e-07 prot_G0VJE4 → ADP + dATP in the cytoplasm. nucleoside diphosphate kinase (No1), encoded by G0VJE4_NAUCC.
- ATP + dCDP + 1.3323e-07 prot_G0VJE4 → ADP + dCTP in the cytoplasm. nucleoside diphosphate kinase (No1), encoded by G0VJE4_NAUCC.
- ATP + dGDP + 1.3323e-07 prot_G0VJE4 → ADP + dGTP in the cytoplasm. nucleoside diphosphate kinase (No1), encoded by G0VJE4_NAUCC.
- ATP + dTDP + 2.0886e-05 prot_G0VJE4 → ADP + dTTP in the cytoplasm. nucleoside diphosphate kinase (No1), encoded by G0VJE4_NAUCC.
- ATP + GDP + 1.3323e-07 prot_G0VJE4 → ADP + GTP in the cytoplasm. nucleoside diphosphate kinase (No1), encoded by G0VJE4_NAUCC.
- ATP + IDP + 1.3323e-07 prot_G0VJE4 → ADP + ITP in the cytoplasm. nucleoside diphosphate kinase (No1), encoded by G0VJE4_NAUCC.
- ATP + UDP + 1.3323e-07 prot_G0VJE4 → ADP + UTP in the cytoplasm. nucleoside-diphosphate kinase (ATP:UDP) (No1), encoded by G0VJE4_NAUCC.
- FAD [mitochondrion] + L-proline [mitochondrion] + 0.00015319 prot_G0VCU5 [cytoplasm] → 1-pyrroline-5-carboxylate [mitochondrion] + FADH2 [mitochondrion]. proline oxidase (NAD) (No1), encoded by G0VCU5_NAUCC.
- 1-pyrroline-5-carboxylate + 2 H+ + NADPH + 4.0026e-07 prot_G0V9A6 → L-proline + NADP(+) in the cytoplasm. pyrroline-5-carboxylate reductase (No1), encoded by G0V9A6_NAUCC.
- CoA [mitochondrion] + NAD [mitochondrion] + pyruvate [mitochondrion] + 3.9739e-06 prot_G0VKJ3 [cytoplasm] + 3.9739e-06 prot_G0V725 [cytoplasm] + 3.9739e-06 prot_G0V9G1 [cytoplasm] + 3.9739e-06 prot_G0VIE2 [cytoplasm] + 3.9739e-06 prot_G0VIX5 [cytoplasm] → acetyl-CoA [mitochondrion] + CO2 [mitochondrion] + NADH [mitochondrion]. pyruvate dehydrogenase (No1), encoded by G0VIX5_NAUCC and G0V9G1_NAUCC and NCAS0J00500 [G0VKJ3_NAUCC] and G0V725_NAUCC and G0VIE2_NAUCC.
- ATP + H+ + sulphate + 0.00018643 prot_G0VDX4 → 5'-adenylyl sulfate + diphosphate in the cytoplasm. sulfate adenylyltransferase (No1), encoded by G0VDX4_NAUCC.
- 5,10-methenyl-THF [mitochondrion] + H2O [mitochondrion] + 3.0899e-07 prot_G0V763 [cytoplasm] + 3.0899e-07 prot_G0V801 [cytoplasm] + 3.0899e-07 prot_G0VEH3 [cytoplasm] + 3.0899e-07 prot_G0VKJ3 [cytoplasm] → 5-formyltetrahydrofolic acid [mitochondrion] + H+ [mitochondrion]. tetrahydrofolate aminomethyltransferase (No1), encoded by G0V763_NAUCC and G0V801_NAUCC and NCAS0J00500 [G0VKJ3_NAUCC] and G0VEH3_NAUCC.
- 4-hydroxybenzoate + nonaprenyl diphosphate → diphosphate + 2 H+ + nonaprenyl 4-hydroxybenzoate in the cytoplasm. CAAX farnesyltransferase (EC 2.5.1.58), encoded by G0V9Q0_NAUCC and G0VJH8_NAUCC.
- diphosphate + 2 H+ + nonaprenyl 4-hydroxybenzoate → 4-hydroxybenzoate + nonaprenyl diphosphate in the cytoplasm. CAAX farnesyltransferase (reversible) (EC 2.5.1.58), encoded by G0V9Q0_NAUCC and G0VJH8_NAUCC.
- citrate → pmet_r_0303 in the cytoplasm. citrate to cis-aconitate(3-), cytoplasmic (arm), encoded by G0V6Q4_NAUCC or G0VG80_NAUCC.
- 1.382e-10 prot_G0V6Q4 + pmet_r_0303 → cis-aconitate + H2O in the cytoplasm. citrate to cis-aconitate(3-), cytoplasmic (No1), encoded by G0V6Q4_NAUCC.
- cis-aconitate + H2O → pmet_r_2305 in the cytoplasm. cis-aconitate(3-) to isocitrate (arm), encoded by G0V6Q4_NAUCC or G0VG80_NAUCC.
- 1.382e-10 prot_G0V6Q4 + pmet_r_2305 → isocitrate in the cytoplasm. cis-aconitate(3-) to isocitrate (No1), encoded by G0V6Q4_NAUCC.
- isocitrate → pmet_r_2305_REV in the cytoplasm. cis-aconitate(3-) to isocitrate (reversible) (arm), encoded by G0V6Q4_NAUCC or G0VG80_NAUCC.
- 1.382e-10 prot_G0V6Q4 + pmet_r_2305_REV → cis-aconitate + H2O in the cytoplasm. cis-aconitate(3-) to isocitrate (reversible) (No1), encoded by G0V6Q4_NAUCC.
- cis-aconitate + H2O → pmet_r_0303_REV in the cytoplasm. citrate to cis-aconitate(3-), cytoplasmic (reversible) (arm), encoded by G0V6Q4_NAUCC or G0VG80_NAUCC.
- 1.382e-10 prot_G0V6Q4 + pmet_r_0303_REV → citrate in the cytoplasm. citrate to cis-aconitate(3-), cytoplasmic (reversible) (No1), encoded by G0V6Q4_NAUCC.
- 1.382e-10 prot_G0VG80 + pmet_r_0303_REV → citrate in the cytoplasm. citrate to cis-aconitate(3-), cytoplasmic (reversible) (No2), encoded by G0VG80_NAUCC.
- 1.382e-10 prot_G0VG80 + pmet_r_2305_REV → cis-aconitate + H2O in the cytoplasm. cis-aconitate(3-) to isocitrate (reversible) (No2), encoded by G0VG80_NAUCC.
- 1.382e-10 prot_G0VG80 + pmet_r_2305 → isocitrate in the cytoplasm. cis-aconitate(3-) to isocitrate (No2), encoded by G0VG80_NAUCC.
- 1.382e-10 prot_G0VG80 + pmet_r_0303 → cis-aconitate + H2O in the cytoplasm. citrate to cis-aconitate(3-), cytoplasmic (No2), encoded by G0VG80_NAUCC.
- ATP [mitochondrion] + CoA [mitochondrion] + itaconate [mitochondrion] + 4.7241e-06 prot_G0VG31 [cytoplasm] + 4.7241e-06 prot_G0VJ61 [cytoplasm] → ADP [mitochondrion] + itaconyl-CoA [mitochondrion] + phosphate [mitochondrion]. itaconate-CoA ligase (ADP-forming) (No1), encoded by G0VG31_NAUCC and G0VJ61_NAUCC.
- ADP [mitochondrion] + itaconyl-CoA [mitochondrion] + phosphate [mitochondrion] + 1.2626e-05 prot_G0VG31 [cytoplasm] + 1.2626e-05 prot_G0VJ61 [cytoplasm] → ATP [mitochondrion] + CoA [mitochondrion] + itaconate [mitochondrion]. itaconate-CoA ligase (ADP-forming) (reversible) (No1), encoded by G0VG31_NAUCC and G0VJ61_NAUCC.
- ATP + dIDP + 1.3323e-07 prot_G0VJE4 → ADP + dITP in the cytoplasm. nucleoside diphosphate kinase (No1), encoded by G0VJE4_NAUCC.
- ADP + dITP + 2.0886e-05 prot_G0VJE4 → ATP + dIDP in the cytoplasm. nucleoside diphosphate kinase (reversible) (No1), encoded by G0VJE4_NAUCC.
- ATP + dUDP + 1.3323e-07 prot_G0VJE4 → ADP + dUTP in the cytoplasm. nucleoside diphosphate kinase (No1), encoded by G0VJE4_NAUCC.
- ADP + dUTP + 2.0886e-05 prot_G0VJE4 → ATP + dUDP in the cytoplasm. nucleoside diphosphate kinase (reversible) (No1), encoded by G0VJE4_NAUCC.

Subsystem: Biosynthesis of antibiotics